One subsystem of EMBL GEMs Erwinia persicina NBRC 102418, a genome-scale metabolic model of Erwinia persicina NBRC 102418: 14 reactions and 21 genes.
The model file names no subsystems; reactions are grouped by the subsystem or pathway that their identifiers have in BiGG, VMH, KEGG or MetaCyc, so a group may be only a fragment of its pathway.

- L-Aspartate + ATP <=> 4-Phospho-L-aspartate + ADP in the cytosol. Aspartate kinase (EC 2.7.2.4), encoded by WP_062746788.1 or WP_062747416.1 or lysC.
- L-Aspartate 4-semialdehyde + NADP+ + Phosphate <=> 4-Phospho-L-aspartate + H+ + NADPH in the cytosol. Aspartate-semialdehyde dehydrogenase (EC 1.2.1.11), encoded by K6L24_RS06635 or WP_062747671.1.
- L-Allo-threonine + NADP+ <=> L-2-Amino-3-oxobutanoate + H+ + NADPH in the cytosol. L-allo-threonine dehydrogenase (EC 1.1.1.381), encoded by K6L24_RS08785 or ydfG.
- L-Homoserine + NADP+ <=> L-Aspartate 4-semialdehyde + H+ + NADPH in the cytosol. Homoserine dehydrogenase (NADPH) (EC 1.1.1.3), encoded by WP_062746788.1 or WP_062747416.1.
- L-Aspartate 4-semialdehyde + Pyruvate => 2,3-Dihydrodipicolinate + H+ + 2 H2O in the cytosol. Dihydrodipicolinate synthase, encoded by K6L24_RS00030 or dapA or WP_062747904.1.
- 2,3-Dihydrodipicolinate + H+ + NADPH => NADP+ + 2,3,4,5-Tetrahydrodipicolinate in the cytosol. Dihydrodipicolinate reductase (NADPH) (EC 1.3.1.26), encoded by dapB.
- H2O + Succinyl-CoA + 2,3,4,5-Tetrahydrodipicolinate => CoA + N-Succinyl-2-L-amino-6-oxoheptanedioate in the cytosol. Tetrahydrodipicolinate succinylase (EC 2.3.1.117), encoded by K6L24_RS09005 or WP_062747124.1.
- 2-Oxoglutarate + N-Succinyl-LL-2,6-diaminoheptanedioate <=> L-Glutamate + N-Succinyl-2-L-amino-6-oxoheptanedioate in the cytosol. Succinyldiaminopimelate transaminase (EC 2.6.1.17), encoded by K6L24_RS12240 or WP_062747587.1.
- ATP + L-Homoserine => ADP + H+ + O-Phospho-L-homoserine in the cytosol. Homoserine kinase (EC 2.7.1.39), encoded by WP_062747418.1.
- H2O + O-Phospho-L-homoserine => Phosphate + L-Threonine in the cytosol. Threonine synthase (EC 4.2.3.1), encoded by thrC.
- H2O + N-Succinyl-LL-2,6-diaminoheptanedioate => LL-2,6-Diaminoheptanedioate + Succinate in the cytosol. Succinyl-diaminopimelate desuccinylase (EC 3.5.1.18), encoded by dapE.
- LL-2,6-Diaminoheptanedioate <=> Meso-2,6-Diaminoheptanedioate in the cytosol. Diaminopimelate epimerase (EC 5.1.1.7), encoded by WP_062748603.1.
- Meso-2,6-Diaminoheptanedioate + H+ => CO2 + L-Lysine in the cytosol. Diaminopimelate decarboxylase (EC 4.1.1.20), encoded by lysA.
- H+ + L-Lysine => 1,5-Diaminopentane + CO2 in the cytosol. Lysine decarboxylase (EC 4.1.1.18), encoded by K6L24_RS17180.

Genes: K6L24_RS06635, WP_062747671.1, WP_062746788.1, WP_062747416.1, lysC, K6L24_RS08785, ydfG, lysA, WP_062748603.1, dapB, K6L24_RS00030, dapA, WP_062747904.1, WP_062747418.1, K6L24_RS17180, dapE, K6L24_RS12240, WP_062747587.1, K6L24_RS09005, WP_062747124.1, thrC

Subsystem: Threonine and Lysine Metabolism